Lipopolysaccharide biosynthesis in Avrilella dinanensis

Class: Bacterial outer membrane biogenesis. Proteins placed by automatic annotation (unreviewed entries).

Member: 3-deoxy-8-phosphooctulonate synthase (EC 2.5.1.55). Genes: CDL10_04370 (A0A2M9R4P4)
  D-arabinose 5-phosphate + phosphoenolpyruvate + H2O = 3-deoxy-alpha-D-manno-2-octulosonate-8-phosphate + phosphate [RHEA:14053]
